Glycerophospholipid metabolism - Trinickia caryophylli
KEGG pathway tcar00564
Organism: Trinickia caryophylli (Prokaryotes > Bacteria > Betaproteobacteria > Trinickia)
Projected from a reference pathway through KEGG orthologs, so not all of it need apply to this organism.
Class: Metabolism > Lipid metabolism

Phosphatidylethanolamine (PE) biosynthesis, PA => PS => PE (module M00093, complete in this genome):
1) Phosphatidate => CDP-diacylglycerol. CTP + Phosphatidate <=> Diphosphate + CDP-diacylglycerol (R01799, EC 2.7.7.41). Catalysed by phosphatidate cytidylyltransferase: U0034_01740.
2) CDP-diacylglycerol => Phosphatidylserine. CDP-diacylglycerol + L-Serine <=> CMP + Phosphatidylserine (R01800, EC 2.7.8.8). Catalysed by CDP-diacylglycerol---serine O-phosphatidyltransferase: pssA (U0034_15380).
3) Phosphatidylserine => Phosphatidylethanolamine. Phosphatidylserine <=> Phosphatidylethanolamine + CO2 (R02055, EC 4.1.1.65). Catalysed by phosphatidylserine decarboxylase: U0034_23510, U0034_15375.

Further reactions:
- 1,2-Diacyl-sn-glycerol => Phosphatidate. ATP + 1,2-Diacyl-sn-glycerol <=> ADP + Phosphatidate (R02240, EC 2.7.1.107). Catalysed by diacylglycerol kinase (ATP): U0034_15325, U0034_22940.
- Phosphatidylcholine => Choline phosphate + 1,2-Diacyl-sn-glycerol. Phosphatidylcholine + H2O <=> 1,2-Diacyl-sn-glycerol + Choline phosphate (R01312, EC 3.1.4.3). Catalysed by phospholipase C: U0034_25295, U0034_25310, U0034_25315.
- sn-Glycero-3-phosphocholine => sn-Glycerol 3-phosphate + Choline. sn-Glycero-3-phosphocholine + H2O <=> Choline + sn-Glycerol 3-phosphate (R01030, EC 3.1.4.46). Catalysed by glycerophosphoryl diester phosphodiesterase: ugpQ (U0034_07820), U0034_09605.
- sn-Glycerol 3-phosphate <=> Glycerone phosphate. sn-Glycerol 3-phosphate + NAD+ <=> Glycerone phosphate + NADH + H+ (R00842, EC 1.1.1.94). Catalysed by glycerol-3-phosphate dehydrogenase (NAD(P)+): U0034_11930.
- 1-Acyl-sn-glycerol 3-phosphate => Phosphatidate. Phosphatidate + CoA <=> 1-Acyl-sn-glycerol 3-phosphate + Acyl-CoA (R02241, EC 2.3.1.51). Catalysed by 1-acyl-sn-glycerol-3-phosphate acyltransferase: U0034_05055, U0034_12655.
- sn-Glycerol 3-phosphate <=> Glycerone phosphate. sn-Glycerol 3-phosphate + NADP+ <=> Glycerone phosphate + NADPH + H+ (R00844, EC 1.1.1.94). Catalysed by glycerol-3-phosphate dehydrogenase (NAD(P)+): U0034_11930.
- sn-Glycerol 3-phosphate <=> Glycerone phosphate. sn-Glycerol 3-phosphate + FAD <=> Glycerone phosphate + FADH2 (R00848, EC 1.1.5.3). Catalysed by glycerol-3-phosphate dehydrogenase: glpD (U0034_12730); glycerol-3-phosphate dehydrogenase subunit C: U0034_26460.
- sn-Glycerol 3-phosphate => 1-Acyl-sn-glycerol 3-phosphate. Acyl phosphate + sn-Glycerol 3-phosphate <=> 1-Acyl-sn-glycerol 3-phosphate + Orthophosphate (R12241, EC 2.3.1.275). Catalysed by acyl phosphate:glycerol-3-phosphate acyltransferase: plsY (U0034_13745).
- Phosphatidylethanolamine => Ethanolamine phosphate + 1,2-Diacyl-sn-glycerol. Phosphatidylethanolamine + H2O <=> 1,2-Diacyl-sn-glycerol + Ethanolamine phosphate (R02052, EC 3.1.4.3). Catalysed by phospholipase C: U0034_25295, U0034_25310, U0034_25315.
- Ethanolamine <=> Acetaldehyde. Ethanolamine <=> Acetaldehyde + Ammonia (R00749, EC 4.3.1.7). Catalysed by ethanolamine ammonia-lyase large subunit: U0034_17960; ethanolamine ammonia-lyase small subunit: eutC (U0034_17955).
- sn-Glycero-3-phosphoethanolamine => Ethanolamine + sn-Glycerol 3-phosphate. sn-Glycero-3-phosphoethanolamine + H2O <=> Ethanolamine + sn-Glycerol 3-phosphate (R01470, EC 3.1.4.46). Catalysed by glycerophosphoryl diester phosphodiesterase: ugpQ, U0034_09605.
- CDP-diacylglycerol => Phosphatidate. CDP-diacylglycerol + H2O <=> CMP + Phosphatidate (R01797, EC 3.6.1.26). Catalysed by CDP-diacylglycerol pyrophosphatase: U0034_28825.
- CDP-diacylglycerol => Phosphatidylglycerophosphate. CDP-diacylglycerol + sn-Glycerol 3-phosphate <=> CMP + Phosphatidylglycerophosphate (R01801, EC 2.7.8.5). Catalysed by CDP-diacylglycerol---glycerol-3-phosphate 3-phosphatidyltransferase: pgsA (U0034_16015).
- Phosphatidylglycerophosphate => Phosphatidylglycerol. Phosphatidylglycerophosphate + H2O <=> Phosphatidylglycerol + Orthophosphate (R02029, EC 3.1.3.27). Catalysed by phosphatidylglycerophosphatase A: U0034_06615.
- Phosphatidylglycerol => 1,2-Diacyl-sn-glycerol + 1,2-Diacyl-sn-glycerol. Phosphatidylglycerol + H2O <=> 1,2-Diacyl-sn-glycerol + sn-Glycerol 3-phosphate (R02027, EC 3.1.4.3). Catalysed by phospholipase C: U0034_25295, U0034_25310, U0034_25315.
- Phosphatidylglycerol => Cardiolipin. 2 Phosphatidylglycerol <=> Cardiolipin + Glycerol (R07390, EC 2.7.8.-). Catalysed by cardiolipin synthase A/B: cls (U0034_01835), U0034_12560.
- Phosphatidylglycerol => Cardiolipin. Phosphatidylglycerol + Phosphatidylethanolamine <=> Cardiolipin + Ethanolamine (R11062, EC 2.7.8.-). Catalysed by cardiolipin synthase C: U0034_15745.

Modules complete in this genome:
- Phosphatidylethanolamine (PE) biosynthesis, PA => PS => PE (M00093)
